Pathway: Ribosome biogenesis in eukaryotes - Malus sylvestris (European crab apple)
KEGG pathway msyl03008
Organism: Malus sylvestris (European crab apple) (Eukaryotes > Plants > Eudicots > Rose family)
The steps and any description are KEGG's general ones. This genome's genes are matched to them by orthology.
Class: Genetic Information Processing > Translation

Genes
POP1 (126612550): ribonucleases P/MRP protein subunit POP1 isoform X1 [K01164; EC 3.1.26.5]
126597814: small subunit 18S ribosomal RNA [K01979]
126597815: small subunit 18S ribosomal RNA [K01979]
126597816: small subunit 18S ribosomal RNA [K01979]
126597817: small subunit 18S ribosomal RNA [K01979]
126597818: small subunit 18S ribosomal RNA [K01979]
126597819: small subunit 18S ribosomal RNA [K01979]
126597820: small subunit 18S ribosomal RNA [K01979]
126597821: small subunit 18S ribosomal RNA [K01979]
126597822: small subunit 18S ribosomal RNA [K01979]
126597823: small subunit 18S ribosomal RNA [K01979]
126597825: small subunit 18S ribosomal RNA [K01979]
126597826: small subunit 18S ribosomal RNA [K01979]
126597827: small subunit 18S ribosomal RNA [K01979]
126597828: small subunit 18S ribosomal RNA [K01979]
126597829: small subunit 18S ribosomal RNA [K01979]
126597830: small subunit 18S ribosomal RNA [K01979]
126597831: small subunit 18S ribosomal RNA [K01979]
126597832: small subunit 18S ribosomal RNA [K01979]
126597833: small subunit 18S ribosomal RNA [K01979]
126597834: small subunit 18S ribosomal RNA [K01979]
126597835: small subunit 18S ribosomal RNA [K01979]
126597836: small subunit 18S ribosomal RNA [K01979]
126597837: small subunit 18S ribosomal RNA [K01979]
126597838: small subunit 18S ribosomal RNA [K01979]
126597839: small subunit 18S ribosomal RNA [K01979]
126597841: small subunit 18S ribosomal RNA [K01979]
126597842: small subunit 18S ribosomal RNA [K01979]
126597843: small subunit 18S ribosomal RNA [K01979]
126597844: small subunit 18S ribosomal RNA [K01979]
126597845: small subunit 18S ribosomal RNA [K01979]
126597846: small subunit 18S ribosomal RNA [K01979]
126597847: small subunit 18S ribosomal RNA [K01979]
126597848: small subunit 18S ribosomal RNA [K01979]
126597849: small subunit 18S ribosomal RNA [K01979]
126597850: small subunit 18S ribosomal RNA [K01979]
126597851: small subunit 18S ribosomal RNA [K01979]
126597852: small subunit 18S ribosomal RNA [K01979]
126597853: small subunit 18S ribosomal RNA [K01979]
126597854: small subunit 18S ribosomal RNA [K01979]
126597855: small subunit 18S ribosomal RNA [K01979]
126597857: small subunit 18S ribosomal RNA [K01979]
126597858: small subunit 18S ribosomal RNA [K01979]
126597859: small subunit 18S ribosomal RNA [K01979]
126597860: small subunit 18S ribosomal RNA [K01979]
126597861: small subunit 18S ribosomal RNA [K01979]
126597862: small subunit 18S ribosomal RNA [K01979]
126597863: small subunit 18S ribosomal RNA [K01979]
126597864: small subunit 18S ribosomal RNA [K01979]
126597865: small subunit 18S ribosomal RNA [K01979]
126597866: small subunit 18S ribosomal RNA [K01979]
126597867: small subunit 18S ribosomal RNA [K01979]
126597868: small subunit 18S ribosomal RNA [K01979]
126597869: small subunit 18S ribosomal RNA [K01979]
126597870: small subunit 18S ribosomal RNA [K01979]
126597871: small subunit 18S ribosomal RNA [K01979]
126597873: small subunit 18S ribosomal RNA [K01979]
126597874: small subunit 18S ribosomal RNA [K01979]
126597875: small subunit 18S ribosomal RNA [K01979]
126597876: small subunit 18S ribosomal RNA [K01979]
126597877: small subunit 18S ribosomal RNA [K01979]
126597878: small subunit 18S ribosomal RNA [K01979]
126597879: small subunit 18S ribosomal RNA [K01979]
126597880: small subunit 18S ribosomal RNA [K01979]
126597881: small subunit 18S ribosomal RNA [K01979]
126597882: small subunit 18S ribosomal RNA [K01979]
126597883: small subunit 18S ribosomal RNA [K01979]
126597884: small subunit 18S ribosomal RNA [K01979]
126597885: small subunit 18S ribosomal RNA [K01979]
126597886: small subunit 18S ribosomal RNA [K01979]
126597887: small subunit 18S ribosomal RNA [K01979]
126597889: small subunit 18S ribosomal RNA [K01979]
126597890: small subunit 18S ribosomal RNA [K01979]
126597891: small subunit 18S ribosomal RNA [K01979]
126597892: small subunit 18S ribosomal RNA [K01979]
126597893: small subunit 18S ribosomal RNA [K01979]
126597894: small subunit 18S ribosomal RNA [K01979]
126597895: small subunit 18S ribosomal RNA [K01979]
126597896: small subunit 18S ribosomal RNA [K01979]
126597897: small subunit 18S ribosomal RNA [K01979]
126597898: small subunit 18S ribosomal RNA [K01979]
126597899: small subunit 18S ribosomal RNA [K01979]
126597900: small subunit 18S ribosomal RNA [K01979]
126597901: small subunit 18S ribosomal RNA [K01979]
126597902: small subunit 18S ribosomal RNA [K01979]
126597903: small subunit 18S ribosomal RNA [K01979]
126597905: small subunit 18S ribosomal RNA [K01979]
126597906: small subunit 18S ribosomal RNA [K01979]
126597907: small subunit 18S ribosomal RNA [K01979]
126597908: small subunit 18S ribosomal RNA [K01979]
126597909: small subunit 18S ribosomal RNA [K01979]
126597910: small subunit 18S ribosomal RNA [K01979]
126597911: small subunit 18S ribosomal RNA [K01979]
126597912: small subunit 18S ribosomal RNA [K01979]
126597913: small subunit 18S ribosomal RNA [K01979]
126597914: small subunit 18S ribosomal RNA [K01979]
126597915: small subunit 18S ribosomal RNA [K01979]
126597916: small subunit 18S ribosomal RNA [K01979]
126597917: small subunit 18S ribosomal RNA [K01979]
126597918: small subunit 18S ribosomal RNA [K01979]
126597919: small subunit 18S ribosomal RNA [K01979]
126597921: small subunit 18S ribosomal RNA [K01979]
126597922: small subunit 18S ribosomal RNA [K01979]
126597923: small subunit 18S ribosomal RNA [K01979]
126597924: small subunit 18S ribosomal RNA [K01979]
126597925: small subunit 18S ribosomal RNA [K01979]
126597926: small subunit 18S ribosomal RNA [K01979]
126597927: small subunit 18S ribosomal RNA [K01979]
126597928: small subunit 18S ribosomal RNA [K01979]
126597929: small subunit 18S ribosomal RNA [K01979]
126597930: small subunit 18S ribosomal RNA [K01979]
126597931: small subunit 18S ribosomal RNA [K01979]
126597932: small subunit 18S ribosomal RNA [K01979]
126597933: small subunit 18S ribosomal RNA [K01979]
126597934: small subunit 18S ribosomal RNA [K01979]
126597935: small subunit 18S ribosomal RNA [K01979]
126597937: small subunit 18S ribosomal RNA [K01979]
126597938: small subunit 18S ribosomal RNA [K01979]
126597939: small subunit 18S ribosomal RNA [K01979]
126597940: small subunit 18S ribosomal RNA [K01979]
126597941: small subunit 18S ribosomal RNA [K01979]
126597942: small subunit 18S ribosomal RNA [K01979]
126597943: small subunit 18S ribosomal RNA [K01979]
126598281: small subunit 18S ribosomal RNA [K01979]
126598282: small subunit 18S ribosomal RNA [K01979]
126598283: small subunit 18S ribosomal RNA [K01979]
126598284: small subunit 18S ribosomal RNA [K01979]
126598285: small subunit 18S ribosomal RNA [K01979]
126598286: small subunit 18S ribosomal RNA [K01979]
126598287: small subunit 18S ribosomal RNA [K01979]
126606125: small subunit 18S ribosomal RNA [K01979]
126609478: small subunit 18S ribosomal RNA [K01979]
126613567: small subunit 18S ribosomal RNA [K01979]
126613568: small subunit 18S ribosomal RNA [K01979]
126613569: small subunit 18S ribosomal RNA [K01979]
126613570: small subunit 18S ribosomal RNA [K01979]
126613571: small subunit 18S ribosomal RNA [K01979]
126613573: small subunit 18S ribosomal RNA [K01979]
126613574: small subunit 18S ribosomal RNA [K01979]
126613575: small subunit 18S ribosomal RNA [K01979]
126613576: small subunit 18S ribosomal RNA [K01979]
126613596: small subunit 18S ribosomal RNA [K01979]
126613597: small subunit 18S ribosomal RNA [K01979]
126613598: small subunit 18S ribosomal RNA [K01979]
126613599: small subunit 18S ribosomal RNA [K01979]
126613600: small subunit 18S ribosomal RNA [K01979]
126613601: small subunit 18S ribosomal RNA [K01979]
126613603: small subunit 18S ribosomal RNA [K01979]
126613604: small subunit 18S ribosomal RNA [K01979]
126613605: small subunit 18S ribosomal RNA [K01979]
126613606: small subunit 18S ribosomal RNA [K01979]
126597944: large subunit 28S/25S ribosomal RNA [K01982]
126597945: large subunit 28S/25S ribosomal RNA [K01982]
126597946: large subunit 28S/25S ribosomal RNA [K01982]
126597947: large subunit 28S/25S ribosomal RNA [K01982]
126597948: large subunit 28S/25S ribosomal RNA [K01982]
126597949: large subunit 28S/25S ribosomal RNA [K01982]
126597950: large subunit 28S/25S ribosomal RNA [K01982]
126597951: large subunit 28S/25S ribosomal RNA [K01982]
126597953: large subunit 28S/25S ribosomal RNA [K01982]
126597954: large subunit 28S/25S ribosomal RNA [K01982]
126597955: large subunit 28S/25S ribosomal RNA [K01982]
126597956: large subunit 28S/25S ribosomal RNA [K01982]
126597957: large subunit 28S/25S ribosomal RNA [K01982]
126597958: large subunit 28S/25S ribosomal RNA [K01982]
126597959: large subunit 28S/25S ribosomal RNA [K01982]
126597960: large subunit 28S/25S ribosomal RNA [K01982]
126597961: large subunit 28S/25S ribosomal RNA [K01982]
126597962: large subunit 28S/25S ribosomal RNA [K01982]
126597963: large subunit 28S/25S ribosomal RNA [K01982]
126597964: large subunit 28S/25S ribosomal RNA [K01982]
126597965: large subunit 28S/25S ribosomal RNA [K01982]
126597966: large subunit 28S/25S ribosomal RNA [K01982]
126597967: large subunit 28S/25S ribosomal RNA [K01982]
126597969: large subunit 28S/25S ribosomal RNA [K01982]
126597970: large subunit 28S/25S ribosomal RNA [K01982]
126597971: large subunit 28S/25S ribosomal RNA [K01982]
126597972: large subunit 28S/25S ribosomal RNA [K01982]
126597973: large subunit 28S/25S ribosomal RNA [K01982]
126597974: large subunit 28S/25S ribosomal RNA [K01982]
126597975: large subunit 28S/25S ribosomal RNA [K01982]
126597976: large subunit 28S/25S ribosomal RNA [K01982]
126597977: large subunit 28S/25S ribosomal RNA [K01982]
126597978: large subunit 28S/25S ribosomal RNA [K01982]
126597979: large subunit 28S/25S ribosomal RNA [K01982]
126597980: large subunit 28S/25S ribosomal RNA [K01982]
126597981: large subunit 28S/25S ribosomal RNA [K01982]
126597982: large subunit 28S/25S ribosomal RNA [K01982]
126597983: large subunit 28S/25S ribosomal RNA [K01982]
126597985: large subunit 28S/25S ribosomal RNA [K01982]
126597986: large subunit 28S/25S ribosomal RNA [K01982]
126597987: large subunit 28S/25S ribosomal RNA [K01982]
126597988: large subunit 28S/25S ribosomal RNA [K01982]
126597989: large subunit 28S/25S ribosomal RNA [K01982]
126597990: large subunit 28S/25S ribosomal RNA [K01982]
126597991: large subunit 28S/25S ribosomal RNA [K01982]
126597992: large subunit 28S/25S ribosomal RNA [K01982]
126597993: large subunit 28S/25S ribosomal RNA [K01982]
126597994: large subunit 28S/25S ribosomal RNA [K01982]
126597995: large subunit 28S/25S ribosomal RNA [K01982]
126597996: large subunit 28S/25S ribosomal RNA [K01982]
126597997: large subunit 28S/25S ribosomal RNA [K01982]
126597998: large subunit 28S/25S ribosomal RNA [K01982]
126597999: large subunit 28S/25S ribosomal RNA [K01982]
126598001: large subunit 28S/25S ribosomal RNA [K01982]
126598002: large subunit 28S/25S ribosomal RNA [K01982]
126598003: large subunit 28S/25S ribosomal RNA [K01982]
126598004: large subunit 28S/25S ribosomal RNA [K01982]
126598005: large subunit 28S/25S ribosomal RNA [K01982]
126598006: large subunit 28S/25S ribosomal RNA [K01982]
126598007: large subunit 28S/25S ribosomal RNA [K01982]
126598008: large subunit 28S/25S ribosomal RNA [K01982]
126598009: large subunit 28S/25S ribosomal RNA [K01982]
126598010: large subunit 28S/25S ribosomal RNA [K01982]
126598011: large subunit 28S/25S ribosomal RNA [K01982]
126598012: large subunit 28S/25S ribosomal RNA [K01982]
126598013: large subunit 28S/25S ribosomal RNA [K01982]
126598014: large subunit 28S/25S ribosomal RNA [K01982]
126598015: large subunit 28S/25S ribosomal RNA [K01982]
126598017: large subunit 28S/25S ribosomal RNA [K01982]
126598018: large subunit 28S/25S ribosomal RNA [K01982]
126598019: large subunit 28S/25S ribosomal RNA [K01982]
126598020: large subunit 28S/25S ribosomal RNA [K01982]
126598021: large subunit 28S/25S ribosomal RNA [K01982]
126598022: large subunit 28S/25S ribosomal RNA [K01982]
126598023: large subunit 28S/25S ribosomal RNA [K01982]
126598024: large subunit 28S/25S ribosomal RNA [K01982]
126598025: large subunit 28S/25S ribosomal RNA [K01982]
126598026: large subunit 28S/25S ribosomal RNA [K01982]
126598027: large subunit 28S/25S ribosomal RNA [K01982]
126598028: large subunit 28S/25S ribosomal RNA [K01982]
126598029: large subunit 28S/25S ribosomal RNA [K01982]
126598030: large subunit 28S/25S ribosomal RNA [K01982]
126598031: large subunit 28S/25S ribosomal RNA [K01982]
126598033: large subunit 28S/25S ribosomal RNA [K01982]
126598034: large subunit 28S/25S ribosomal RNA [K01982]
126598035: large subunit 28S/25S ribosomal RNA [K01982]
126598036: large subunit 28S/25S ribosomal RNA [K01982]
126598037: large subunit 28S/25S ribosomal RNA [K01982]
126598038: large subunit 28S/25S ribosomal RNA [K01982]
126598039: large subunit 28S/25S ribosomal RNA [K01982]
126598040: large subunit 28S/25S ribosomal RNA [K01982]
126598041: large subunit 28S/25S ribosomal RNA [K01982]
126598042: large subunit 28S/25S ribosomal RNA [K01982]
126598043: large subunit 28S/25S ribosomal RNA [K01982]
126598044: large subunit 28S/25S ribosomal RNA [K01982]
126598045: large subunit 28S/25S ribosomal RNA [K01982]
126598046: large subunit 28S/25S ribosomal RNA [K01982]
126598047: large subunit 28S/25S ribosomal RNA [K01982]
126598049: large subunit 28S/25S ribosomal RNA [K01982]
126598050: large subunit 28S/25S ribosomal RNA [K01982]
126598051: large subunit 28S/25S ribosomal RNA [K01982]
126598052: large subunit 28S/25S ribosomal RNA [K01982]
126598053: large subunit 28S/25S ribosomal RNA [K01982]
126598054: large subunit 28S/25S ribosomal RNA [K01982]
126598055: large subunit 28S/25S ribosomal RNA [K01982]
126598056: large subunit 28S/25S ribosomal RNA [K01982]
126598057: large subunit 28S/25S ribosomal RNA [K01982]
126598058: large subunit 28S/25S ribosomal RNA [K01982]
126598059: large subunit 28S/25S ribosomal RNA [K01982]
126598060: large subunit 28S/25S ribosomal RNA [K01982]
126598061: large subunit 28S/25S ribosomal RNA [K01982]
126598062: large subunit 28S/25S ribosomal RNA [K01982]
126598063: large subunit 28S/25S ribosomal RNA [K01982]
126598065: large subunit 28S/25S ribosomal RNA [K01982]
126598066: large subunit 28S/25S ribosomal RNA [K01982]
126598067: large subunit 28S/25S ribosomal RNA [K01982]
126598068: large subunit 28S/25S ribosomal RNA [K01982]
126598069: large subunit 28S/25S ribosomal RNA [K01982]
126598070: large subunit 28S/25S ribosomal RNA [K01982]
126598071: large subunit 28S/25S ribosomal RNA [K01982]
126598072: large subunit 28S/25S ribosomal RNA [K01982]
126598073: large subunit 28S/25S ribosomal RNA [K01982]
126598074: large subunit 28S/25S ribosomal RNA [K01982]
126598075: large subunit 28S/25S ribosomal RNA [K01982]
126598076: large subunit 28S/25S ribosomal RNA [K01982]
126598077: large subunit 28S/25S ribosomal RNA [K01982]
126598078: large subunit 28S/25S ribosomal RNA [K01982]
126598079: large subunit 28S/25S ribosomal RNA [K01982]
126598081: large subunit 28S/25S ribosomal RNA [K01982]
126598082: large subunit 28S/25S ribosomal RNA [K01982]
126598083: large subunit 28S/25S ribosomal RNA [K01982]
126598084: large subunit 28S/25S ribosomal RNA [K01982]
126598085: large subunit 28S/25S ribosomal RNA [K01982]
126606128: large subunit 28S/25S ribosomal RNA [K01982]
126606129: large subunit 28S/25S ribosomal RNA [K01982]
126609480: large subunit 28S/25S ribosomal RNA [K01982]
126609481: large subunit 28S/25S ribosomal RNA [K01982]
126613577: large subunit 28S/25S ribosomal RNA [K01982]
126613578: large subunit 28S/25S ribosomal RNA [K01982]
126613579: large subunit 28S/25S ribosomal RNA [K01982]
126613580: large subunit 28S/25S ribosomal RNA [K01982]
126613582: large subunit 28S/25S ribosomal RNA [K01982]
126613583: large subunit 28S/25S ribosomal RNA [K01982]
126613584: large subunit 28S/25S ribosomal RNA [K01982]
126613585: large subunit 28S/25S ribosomal RNA [K01982]
126613586: large subunit 28S/25S ribosomal RNA [K01982]
126613607: large subunit 28S/25S ribosomal RNA [K01982]
126613608: large subunit 28S/25S ribosomal RNA [K01982]
126613609: large subunit 28S/25S ribosomal RNA [K01982]
126613610: large subunit 28S/25S ribosomal RNA [K01982]
126613611: large subunit 28S/25S ribosomal RNA [K01982]
126613612: large subunit 28S/25S ribosomal RNA [K01982]
126613614: large subunit 28S/25S ribosomal RNA [K01982]
126613615: large subunit 28S/25S ribosomal RNA [K01982]
126613616: large subunit 28S/25S ribosomal RNA [K01982]
126598110: 5.8S ribosomal RNA [K01986]
126598119: 5.8S ribosomal RNA [K01986]
126598132: 5.8S ribosomal RNA [K01986]
126598139: 5.8S ribosomal RNA [K01986]
126598141: 5.8S ribosomal RNA [K01986]
126598179: 5.8S ribosomal RNA [K01986]
126598189: 5.8S ribosomal RNA [K01986]
126598196: 5.8S ribosomal RNA [K01986]
126598197: 5.8S ribosomal RNA [K01986]
126598213: 5.8S ribosomal RNA [K01986]
LOC126587128 (126587128): casein kinase II subunit alpha-2 [K03097; EC 2.7.11.1]
LOC126590174 (126590174): casein kinase II subunit alpha-like [K03097; EC 2.7.11.1]
LOC126601205 (126601205): casein kinase II subunit alpha-2-like [K03097; EC 2.7.11.1]
LOC126602060 (126602060): casein kinase II subunit alpha-2-like isoform X1 [K03097; EC 2.7.11.1]
LOC126605396 (126605396): casein kinase II subunit alpha-2-like [K03097; EC 2.7.11.1]
LOC126631983 (126631983): casein kinase II subunit alpha-2-like [K03097; EC 2.7.11.1]
LOC126581878 (126581878): putative casein kinase II subunit beta-4 isoform X1 [K03115]
LOC126617948 (126617948): casein kinase II subunit beta-1-like isoform X1 [K03115]
LOC126621685 (126621685): casein kinase II subunit beta-2-like [K03115]
LOC126626115 (126626115): casein kinase II subunit beta-1-like isoform X1 [K03115]
LOC126627634 (126627634): casein kinase II subunit beta-2-like isoform X1 [K03115]
LOC126627834 (126627834): putative casein kinase II subunit beta-4 [K03115]
126587886: eukaryotic translation initiation factor 6-2 [K03264]
126623220: eukaryotic translation initiation factor 6-2-like [K03264]
126615926: probable ribonuclease P/MRP protein subunit POP5 [K03537; EC 3.1.26.5]
126630737: probable ribonuclease P/MRP protein subunit POP5 [K03537; EC 3.1.26.5]
126630739: probable ribonuclease P/MRP protein subunit POP5 [K03537; EC 3.1.26.5]
126593959: ribonuclease MRP protein subunit POP4-like isoform X1 [K03538; EC 3.1.26.5]
126619981: ribonuclease MRP protein subunit POP4-like isoform X1 [K03538; EC 3.1.26.5]
GAF1 (126590761): protein GAMETOPHYTE DEFECTIVE 1 [K03539; EC 3.1.26.5]
126585824: nucleolar GTP-binding protein 1-like isoform X1 [K06943]
126588566: nucleolar GTP-binding protein 1-like [K06943]
126607305: nucleolar GTP-binding protein 1-like [K06943]
126627428: nucleolar GTP-binding protein 1-like [K06943]
126627822: nucleolar GTP-binding protein 1-like [K06943]
LOC126598839 (126598839): uncharacterized protein LOC126598839 [K07178; EC 2.7.11.1]
LOC126603322 (126603322): serine/threonine-protein kinase rio2-like isoform X1 [K07179; EC 2.7.11.1]
LOC126628367 (126628367): serine/threonine-protein kinase rio2-like [K07179; EC 2.7.11.1]
NMD3 (126618819): uncharacterized protein LOC126618819 [K07562]
126593454: GTP-binding nuclear protein Ran-3 [K07936]
126603192: GTP-binding nuclear protein Ran1B-like [K07936]
126603259: GTP-binding nuclear protein Ran1-like [K07936]
126603260: GTP-binding nuclear protein Ran-3-like [K07936]
126603514: GTP-binding nuclear protein Ran-3-like [K07936]
126632378: GTP-binding nuclear protein Ran-3-like [K07936]
126585370: probable RNA 3'-terminal phosphate cyclase-like protein [K11108]
126621061: probable RNA 3'-terminal phosphate cyclase-like protein isoform X1 [K11108]
LOC126585595 (126585595): putative H\/ACA ribonucleoprotein complex subunit 1-like protein 1 [K11128]
LOC126623171 (126623171): putative H\/ACA ribonucleoprotein complex subunit 1-like protein 1 [K11128]
LOC126599400 (126599400): H\/ACA ribonucleoprotein complex subunit 2-like protein [K11129]
LOC126627172 (126627172): H\/ACA ribonucleoprotein complex subunit 2-like protein [K11129]
LOC126585408 (126585408): H\/ACA ribonucleoprotein complex subunit 3-like protein [K11130]
LOC126620914 (126620914): H\/ACA ribonucleoprotein complex subunit 3-like protein [K11130]
LOC126607125 (126607125): H\/ACA ribonucleoprotein complex subunit 4-like isoform X1 [K11131; EC 5.4.99.-]
LOC126625371 (126625371): H\/ACA ribonucleoprotein complex subunit 4-like [K11131; EC 5.4.99.-]
126599554: RNA-binding NOB1-like protein [K11883]
LOC126603142 (126603142): 5'-3' exoribonuclease 3-like isoform X1 [K12619; EC 3.1.13.-]
LOC126632247 (126632247): 5'-3' exoribonuclease 3-like isoform X1 [K12619; EC 3.1.13.-]
126593209: uncharacterized protein LOC126593209 [K12845]
126604430: uncharacterized protein LOC126604430 [K12845]
126611840: oligoribonuclease-like isoform X1 [K13288; EC 3.1.-.-]
126629481: oligoribonuclease-like isoform X1 [K13288; EC 3.1.-.-]
LOC126625762 (126625762): protein EXPORTIN 1A isoform X1 [K14290]
LOC126628723 (126628723): protein EXPORTIN 1A-like [K14290]
126584079: small nucleolar RNA U3 [K14483]
126588125: small nucleolar RNA U3 [K14483]
126588126: small nucleolar RNA U3 [K14483]
126594649: small nucleolar RNA U3 [K14483]
126612748: small nucleolar RNA U3 [K14483]
126612749: small nucleolar RNA U3 [K14483]
126612750: small nucleolar RNA U3 [K14483]
126624891: small nucleolar RNA U3 [K14483]
126633657: small nucleolar RNA U3 [K14483]
126587057: RNA cytidine acetyltransferase 1-like [K14521; EC 2.3.1.-]
126620958: RNA cytidine acetyltransferase 1-like [K14521; EC 2.3.1.-]
126586783: uncharacterized protein LOC126586783 [K14536; EC 3.6.5.-]
126585703: nuclear/nucleolar GTPase 2-like [K14537]
ATNUG2 (126589854): nuclear/nucleolar GTPase 2 [K14537]
126586703: guanine nucleotide-binding protein-like NSN1 [K14538]
126622175: guanine nucleotide-binding protein-like NSN1 [K14538]
126585020: GTPase LSG1-2-like [K14539; EC 3.6.1.-]
126623411: GTPase LSG1-2-like [K14539; EC 3.6.1.-]
126610040: uncharacterized protein LOC126610040 isoform X1 [K14544]
126582998: protein PXR1-like isoform X1 [K14545]
126609620: uncharacterized protein LOC126609620 isoform X1 [K14545]
126597048: uncharacterized protein LOC126597048 [K14546]
126601286: uncharacterized protein LOC126601286 isoform X1 [K14546]
126608147: uncharacterized protein LOC126608147 [K14546]
126604587: WD repeat-containing protein PCN-like [K14548]
126632426: WD repeat-containing protein PCN-like [K14548]
126589457: protein SLOW WALKER 1-like [K14549]
126615602: protein SLOW WALKER 1-like [K14549]
126630622: uncharacterized protein At3g06530 isoform X1 [K14550]
LOC126596900 (126596900): uncharacterized protein LOC126596900 [K14552]
LOC126585880 (126585880): U3 small nucleolar RNA-associated protein 18 homolog [K14553]
126623441: U3 small nucleolar RNA-associated protein 18 homolog [K14553]
LOC126595144 (126595144): U3 small nucleolar RNA-associated protein 21 homolog [K14554]
LOC126608310 (126608310): U3 small nucleolar RNA-associated protein 21 homolog [K14554]
126625959: protein TORMOZ EMBRYO DEFECTIVE-like [K14555]
126628590: protein TORMOZ EMBRYO DEFECTIVE-like [K14555]
126593687: uncharacterized protein LOC126593687 [K14556]
126603835: uncharacterized protein LOC126603835 [K14557]
126632428: uncharacterized protein LOC126632428 [K14557]
126611423: periodic tryptophan protein 2-like [K14558]
126600565: M phase phosphoprotein 10-like isoform X1 [K14559]
126626174: M phase phosphoprotein 10-like isoform X1 [K14559]
126582962: uncharacterized protein LOC126582962 [K14560]
126612477: U3 small nucleolar ribonucleoprotein protein IMP3-like [K14560]
126587567: uncharacterized protein LOC126587567 [K14561]
126620981: uncharacterized protein LOC126620981 [K14561]
126590028: rRNA 2'-O-methyltransferase fibrillarin 1-like isoform X1 [K14563; EC 2.1.1.-]
126616389: rRNA 2'-O-methyltransferase fibrillarin 2-like [K14563; EC 2.1.1.-]
126617185: rRNA 2'-O-methyltransferase fibrillarin 2-like [K14563; EC 2.1.1.-]
126629769: rRNA 2'-O-methyltransferase fibrillarin 2-like [K14563; EC 2.1.1.-]
LOC126600013 (126600013): nucleolar protein 56-like [K14564]
LOC126626820 (126626820): nucleolar protein 56-like [K14564]
126592859: probable nucleolar protein 5-2 [K14565]
126619513: probable nucleolar protein 5-2 [K14565]
126627934: uncharacterized protein LOC126627934 [K14566]
126630832: uncharacterized protein LOC126630832 [K14566]
126591031: U3 small nucleolar RNA-associated protein 14-like isoform X1 [K14567]
126614783: uncharacterized protein C57A7.06-like [K14567]
126600579: uncharacterized protein LOC126600579 [K14568; EC 2.1.1.260]
126603499: uncharacterized protein LOC126603499 [K14568; EC 2.1.1.260]
126610801: uncharacterized protein LOC126610801 [K14568; EC 2.1.1.260]
126610811: uncharacterized protein LOC126610811 [K14568; EC 2.1.1.260]
126610824: uncharacterized protein LOC126610824 [K14568; EC 2.1.1.260]
126628459: uncharacterized protein LOC126628459 [K14568; EC 2.1.1.260]
126632800: uncharacterized protein LOC126632800 [K14568; EC 2.1.1.260]
126591508: uncharacterized protein LOC126591508 isoform X1 [K14569]
126615646: ribosome biogenesis protein bms1-like isoform X1 [K14569]
126585111: small RNA degrading nuclease 5-like [K14570; EC 3.1.-.-]
126601240: small RNA degrading nuclease 3-like isoform X1 [K14570; EC 3.1.-.-]
126603834: small RNA degrading nuclease 3-like [K14570; EC 3.1.-.-]
126622406: small RNA degrading nuclease 5-like [K14570; EC 3.1.-.-]
LOC126582050 (126582050): cell division control protein 48 homolog C-like [K14571]
LOC126610772 (126610772): cell division control protein 48 homolog C-like [K14571]
126621781: midasin [K14572]
126586666: uncharacterized protein LOC126586666 [K14573]
126623772: uncharacterized protein LOC126623772 [K14573]
126621911: uncharacterized protein LOC126621911 [K14574]
AAK6 (126587546): adenylate kinase isoenzyme 6 homolog [K18532; EC 2.7.4.3]
